One subsystem of EMBL GEMs Acinetobacter bohemicus ANC 3994, a genome-scale metabolic model of Acinetobacter bohemicus ANC 3994: 70 reactions and 60 genes.
The model file names no subsystems; reactions are grouped by the subsystem or pathway that their identifiers have in BiGG, VMH, KEGG or MetaCyc, so a group may be only a fragment of its pathway.

1. 3-hydroxycinnamate hydroxylase, EC 1.14.13.127
   3-hydroxycinnamic acid + H+ + NADH + O2 → 2,3-dihydroxicinnamic acid + H2O + NAD+  (cytosol)
   Genes: WP_004648169.1

2. 2,3-dihydroxycinnamate 1,2-dioxygenase, EC 1.13.11.16
   2,3-dihydroxicinnamic acid + O2 → H+ + 2-hydroxy-6-ketononatrienedioate  (cytosol)
   Genes: WP_004648724.1

3. 2-hydroxy-6-ketononotrienedioate hydrolase, EC 3.7.1.14
   H2O + 2-hydroxy-6-ketononatrienedioate → Fumarate + H+ + 2-Oxopent-4-enoate  (cytosol)
   Genes: WP_004649296.1

4. 2-oxopent-4-enoate hydratase, EC 4.2.1.80
   H2O + 2-Oxopent-4-enoate → 4-Hydroxy-2-oxopentanoate  (cytosol)
   Genes: WP_004649942.1

5. 4-hydroxy-2-oxopentanoate aldolase, EC 4.1.3.39
   4-Hydroxy-2-oxopentanoate → Acetaldehyde + Pyruvate  (cytosol)
   Genes: WP_004649280.1

6. Aldehyde dehydrogenase (acetaldehyde, NAD), EC 1.2.1.5
   Acetaldehyde + H2O + NAD+ → Acetate + 2 H+ + NADH  (cytosol)
   Genes: exaC [WP_004651647_1]

7. Aldehyde dehydrogenase (acetaldehyde, NADP), EC 1.2.1.5
   Acetaldehyde + H2O + NADP+ → Acetate + 2 H+ + NADPH  (cytosol)
   Genes: exaC [WP_004651647_1]

8. Methylisocitrate lyase, EC 4.1.3.30
   Methylisocitrate ⇌ Pyruvate + Succinate  (cytosol)
   Genes: WP_004651820.1

9. Propanoyl-CoA: succinate CoA-transferase, EC 2.8.3.1
   Propanoyl-CoA + Succinate → Propionate (n-C3:0) + Succinyl-CoA  (cytosol)
   Genes: WP_004650629.1

10. Acetate-CoA ligase (ADP-forming), EC 6.2.1.13
   ATP + CoA + Propionate (n-C3:0) → ADP + Phosphate + Propanoyl-CoA  (cytosol)
   Genes: WP_004650752.1

11. 2-methylcitrate synthase, EC 2.3.3.5
   H2O + Oxaloacetate + Propanoyl-CoA → 2-Methylcitrate + CoA + H+  (cytosol)
   Genes: WP_004651821.1

12. 2-methylcitrate dehydratase, EC 4.2.1.79
   2-Methylcitrate → Cis-2-Methylaconitate + H2O  (cytosol)

13. 2-methylisocitrate dehydratase, EC 4.2.1.99
   Cis-2-Methylaconitate + H2O ⇌ Methylisocitrate  (cytosol)
   Genes: WP_004648872.1 or WP_034696579.1

14. Phosphate acetyltransferase, EC 2.3.1.8
   Phosphate + Propanoyl-CoA → CoA + Propanoyl phosphate  (cytosol)
   Genes: WP_004649774.1

15. Propionate kinase, EC 2.7.2.15
   ADP + Propanoyl phosphate ⇌ ATP + Propionate (n-C3:0)  (cytosol)
   Genes: ACSSVE_RS06595 [WP_004649772_1]

16. 3-(3-hydroxy-phenyl)propionate hydroxylase, EC 1.14.13.127
   3-(3-hydroxy-phenyl)propionate + H+ + NADH + O2 → 3-(2,3-Dihydroxyphenyl)propanoate + H2O + NAD+  (cytosol)
   Genes: WP_004648169.1

17. 2,3-dihydroxypheylpropionate 1,2-dioxygenase, EC 1.13.11.16
   3-(2,3-Dihydroxyphenyl)propanoate + O2 → H+ + 2-Hydroxy-6-oxonona-2,4-diene-1,9-dioate  (cytosol)
   Genes: WP_004648724.1

18. 2-hydroxy-6-ketonona-2,4-dienedioic acid hydrolase, EC 3.7.1.14
   H2O + 2-Hydroxy-6-oxonona-2,4-diene-1,9-dioate → H+ + 2-Oxopent-4-enoate + Succinate  (cytosol)
   Genes: WP_004649296.1

19. 5-dehydro-D-gluconate reductase, EC 1.1.1.69
   5-Dehydro-D-gluconate + H+ + NADPH ⇌ D-Gluconate + NADP+  (cytosol)
   Genes: WP_004648716.1 or WP_004649829.1

20. Arabinose-5-phosphate isomerase, EC 5.3.1.13
   D-Ribulose 5-phosphate ⇌ D-Arabinose 5-phosphate  (cytosol)
   Genes: ACSSVE_RS02805 [WP_004651674_1]

21. N-acetylmuramate 6-phosphate hydrolase, EC 4.2.1.126
   N-acetylmuramate 6-phosphate + H2O → N-Acetyl-D-glucosamine 6-phosphate + D-Lactate  (cytosol)

22. Alcohol dehydrogenase (glycerol), EC 1.1.1.72
   D-Glyceraldehyde + H+ + NADH ⇌ Glycerol + NAD+  (cytosol)
   Genes: WP_004649428.1 or mdh [WP_004651650_1]

23. Glycerol dehydrogenase, EC 1.1.1.6
   Glycerol + NAD+ → Dihydroxyacetone + H+ + NADH  (cytosol)
   Genes: WP_004651530.1

24. Glycerol kinase, EC 2.7.1.30
   ATP + Glycerol → ADP + Glycerol 3-phosphate + H+  (cytosol)
   Genes: WP_004651070.1

25. Glycerol-3-phosphate dehydrogenase (NADP), EC 1.1.1.94
   Glycerol 3-phosphate + NADP+ ⇌ Dihydroxyacetone phosphate + H+ + NADPH  (cytosol)
   Genes: WP_004648648.1

26. Alcohol dehydrogenase (butanol), EC 1.1.1, 1.1.1.-
   NAD+ + Butanol ⇌ Butanal + H+ + NADH  (cytosol)
   Genes: mdh [WP_004651650_1]

27. Butyraldehyde:ferredoxin oxidoreductase
   Butanal + H2O + Ferredoxin (oxidized form 4:2) ⇌ Butyrate (n-C4:0) + 3 H+ + Ferredoxin (reduced form 4:2)  (cytosol)

28. Acetyl-CoA:butyrate-CoA transferase, EC 2.8.3.8
   Acetyl-CoA + Butyrate (n-C4:0) → Acetate + Butanoyl-CoA  (cytosol)
   Genes: WP_004649016.1 and WP_004649094.1

29. Aldehyde dehydrogenase (propanal, NADP)
   H2O + NADP+ + Propanal → 2 H+ + NADPH + Propionate (n-C3:0)  (cytosol)
   Genes: exaC [WP_004651647_1]

30. Altronate hydrolase, EC 4.2.1.7
   D-Altronate → 2-Dehydro-3-deoxy-D-gluconate + H2O  (cytosol)
   Genes: WP_004648398.1

31. L-fucose isomerase, EC 5.3.1.3
   D Arabinose ⇌ D-Ribulose  (cytosol)
   Genes: WP_051061114.1

32. 3,5-cyclic-nucleotide phosphodiesterase
   H2O + Cyclic diguanosine monophosphate → H+ + 5-Phosphoguanylyl(3->5)guanosine  (cytosol)
   Genes: WP_004648273.1 or WP_004648565.1 or WP_004649263.1 or WP_004649764.1 or WP_004650838.1 or WP_004651720.1

33. Cytidine hydrolase, EC 3.2.2.8
   Cytidine + H2O → Cytosine + D-Ribose  (cytosol)

34. Ribokinase, EC 2.7.1.15
   ATP + D-Ribose → ADP + H+ + Alpha-D-Ribose 5-phosphate  (cytosol)
   Genes: WP_004651797.1

35. Diacetylchitobiose-6-phosphate hydrolase
   Diacetylchitobiose-6-phosphate + H2O → N-Acetyl-D-glucosamine + N-Acetyl-D-glucosamine 6-phosphate  (cytosol)

36. 2,4-dihydroxyhept-2-ene-1,7-dioic acid aldolase, EC 4.1.2.52
   2,4-Dihydroxyhept-2-enedioate → Pyruvate + Succinic semialdehyde  (cytosol)

37. Beta-fructofuranosidase, EC 3.2.1.26
   H2O + Sucrose 6-phosphate → D-Fructose + D-Glucose 6-phosphate  (cytosol)

38. Hexokinase (D-fructose:ATP), EC 2.7.1.4
   ATP + D-Fructose → ADP + D-Fructose 6-phosphate + H+  (cytosol)

39. Phosphoglucomutase, EC 5.4.2.5
   D-Glucose 1-phosphate ⇌ D-Glucose 6-phosphate  (cytosol)

40. Formyl-CoA Transferase, EC 2.8.3.16
   Formyl-CoA + Oxalate ⇌ Formate + Oxalyl-CoA  (cytosol)
   Genes: WP_004651145.1

41. Glycerol-2-phosphate phosphatase, EC 3.1.3.19
   Glycerol 2-phosphate + H2O → Glycerol + Phosphate  (cytosol)
   Genes: ACSSVE_RS10835 [WP_004650520_1]

42. Galactarate dehydratase, EC 4.2.1.42
   D-Galactarate → 5-Dehydro-4-deoxy-D-glucarate + H2O  (cytosol)
   Genes: WP_004648398.1

43. 5-dehydro-4-deoxyglucarate aldolase, EC 4.1.2.20
   5-Dehydro-4-deoxy-D-glucarate → 2-Hydroxy-3-oxopropanoate + Pyruvate  (cytosol)

44. Hydroxypyruvate isomerase, EC 5.3.1.22
   Hydroxypyruvate ⇌ 2-Hydroxy-3-oxopropanoate  (cytosol)
   Genes: WP_004650245.1

45. Tartronate semialdehyde reductase, EC 1.1.1.60
   2-Hydroxy-3-oxopropanoate + H+ + NADH ⇌ (R)-Glycerate + NAD+  (cytosol)
   Genes: WP_004650244.1 or WP_004651841.1 or WP_081399752.1

46. Galactokinase, EC 2.7.1.6
   ATP + D-Galactose ⇌ ADP + Alpha-D-Galactose 1-phosphate + H+  (cytosol)

47. UDPglucose--hexose-1-phosphate uridylyltransferase, EC 2.7.7.12
   Alpha-D-Galactose 1-phosphate + UDPglucose ⇌ D-Glucose 1-phosphate + UDPgalactose  (cytosol)

48. UDPglucose 4-epimerase, EC 5.1.3.2
   UDPglucose ⇌ UDPgalactose  (cytosol)
   Genes: WP_004649445.1 or WP_004649649.1 or WP_004651064.1 or WP_034696889.1

49. Aldose-1-epimerase, EC 5.1.3.3
   Beta D-Galactose → D-Galactose  (periplasm)
   Genes: WP_004648555.1

50. Glucuronate isomerase (D-galacturonate), EC 5.3.1.12
   D-Galacturonate ⇌ D-Tagaturonate  (cytosol)

51. Tagaturonate reductase, EC 1.1.1.58
   D-Altronate + NAD+ ⇌ H+ + NADH + D-Tagaturonate  (cytosol)

52. Hydroxypyruvate reductase (NADH), EC 1.1.1.81
   H+ + Hydroxypyruvate + NADH → (R)-Glycerate + NAD+  (cytosol)
   Genes: WP_004649959.1

53. Lactaldehyde dehydrogenase, EC 1.2.1.22
   H2O + L-Lactaldehyde + NAD+ → 2 H+ + L-Lactate + NADH  (cytosol)
   Genes: WP_004649428.1 or exaC [WP_004651647_1]

54. Lacaldehyde reductase (S-propane-1,2-diol forming), EC 1.1.1.77
   H+ + L-Lactaldehyde + NADH ⇌ (S)-Propane-1,2-diol + NAD+  (cytosol)
   Genes: WP_004651221.1

55. Malate decarboxylating oxidoreductase (decarboxylating), EC 1.1.1.83
   D-Malate + NAD+ → CO2 + NADH + Pyruvate  (cytosol)

56. Ring 1,2-phenylacetyl-CoA epoxidase (NADPH)
   H+ + NADPH + O2 + Phenylacetyl-CoA → H2O + NADP+ + Ring 1,2-epoxyphenylacetyl-CoA  (cytosol)

57. Ring 1,2-epoxyphenylacetyl-CoA isomerase (oxepin-CoA forming)
   Ring 1,2-epoxyphenylacetyl-CoA ⇌ 2-oxepin-2(3H)-ylideneacetyl-CoA  (cytosol)
   Genes: WP_004648356.1

58. Oxepin-CoA hydrolase/ 3-oxo-5,6-dehydrosuberyl-CoA semialdehyde dehydrogenase (NADP+)
   2-oxepin-2(3H)-ylideneacetyl-CoA + 2 H2O + NADP+ → 3-oxo-5,6-dehydrosuberyl-CoA + 2 H+ + NADPH  (cytosol)

59. 3-oxo-5,6-dehydrosuberyl-CoA thiolase, EC 2.3.1.223
   3-oxo-5,6-dehydrosuberyl-CoA + CoA → 2,3-dehydroadipyl-CoA + Acetyl-CoA  (cytosol)
   Genes: WP_004648356.1 and WP_004651155.1

60. 2,3-dehydroadipyl-CoA hydratase, EC 4.2.1.17
   2,3-dehydroadipyl-CoA + H2O ⇌ (3S)-3-Hydroxyadipyl-CoA  (cytosol)
   Genes: WP_004651157.1

61. 3-hydroxyadipyl-CoA dehydrogenase (NAD+), EC 1.1.1.35
   (3S)-3-Hydroxyadipyl-CoA + NAD+ ⇌ H+ + NADH + 3-Oxoadipyl-CoA  (cytosol)
   Genes: WP_004651156.1

62. Acetyl-CoA:hexanoate-CoA transferase, EC 2.8.3.8
   Acetyl-CoA + Hexanoate (n-C6:0) → Acetate + Hexanoyl-CoA (n-C6:0CoA)  (cytosol)
   Genes: WP_004649016.1 and WP_004649094.1

63. Phosphoglycolate phosphatase, EC 3.1.3.18
   2-Phosphoglycolate + H2O → Glycolate + Phosphate  (cytosol)
   Genes: WP_004648002.1 or WP_004649945.1 or WP_004650660.1

64. Phosphomannomutase, EC 5.4.2.8
   D-Mannose 1-phosphate ⇌ D-Mannose 6-phosphate  (cytosol)
   Genes: WP_004648038.1 or WP_004649648.1

65. Phosphopentomutase 2 (deoxyribose), EC 5.4.2.7
   2-Deoxy-D-ribose 1-phosphate ⇌ 2-Deoxy-D-ribose 5-phosphate  (cytosol)

66. Deoxyribose-phosphate aldolase, EC 4.1.2.4
   2-Deoxy-D-ribose 5-phosphate → Acetaldehyde + Glyceraldehyde 3-phosphate  (cytosol)

67. Phenylpropanoate Dioxygenase, EC 1.14.12.19
   H+ + NADH + O2 + Phenylpropanoate → Cis-3-(3-carboxyethyl)-3,5-cyclohexadiene-1,2-diol + NAD+  (cytosol)
   Genes: WP_004649928.1 and WP_004649932.1 and WP_004649933.1 and WP_004649934.1

68. 2,3-dihydroxyphenylpropionate dehydrogenase, EC 1.3.1.87
   Cis-3-(3-carboxyethyl)-3,5-cyclohexadiene-1,2-diol + NAD+ → 3-(2,3-Dihydroxyphenyl)propanoate + H+ + NADH  (cytosol)
   Genes: WP_004649931.1

69. Trehalose-phosphatase, EC 3.1.3.12
   H2O + Alpha,alpha'-Trehalose 6-phosphate → Phosphate + Trehalose  (cytosol)
   Genes: ACSSVE_RS06595 [WP_004649772_1]

70. Alpha,alpha-trehalase, EC 3.2.1.28
   H2O + Trehalose → 2 D-Glucose  (cytosol)

Genes: WP_004648169.1, WP_004648716.1, WP_004649829.1, ACSSVE_RS02805, WP_004650752.1, WP_004649428.1, mdh, exaC, WP_004648398.1, WP_051061114.1, WP_004649016.1, WP_004649094.1, WP_004648273.1, WP_004648565.1, WP_004649263.1, WP_004649764.1, WP_004650838.1, WP_004651720.1, WP_004651157.1, WP_004648724.1, WP_004649931.1, WP_004651145.1, ACSSVE_RS10835, WP_004648648.1, WP_004648555.1, WP_004651530.1, WP_004651070.1, WP_004651156.1, WP_004649296.1, WP_004649280.1, WP_004650245.1, WP_004649959.1, WP_004651221.1, WP_004651820.1, WP_004651821.1, WP_004648872.1, WP_034696579.1, WP_004649942.1, WP_004648356.1, WP_004651155.1, WP_004648002.1, WP_004649945.1, WP_004650660.1, WP_004648038.1, WP_004649648.1, ACSSVE_RS06595, WP_004650629.1, WP_004649928.1, WP_004649932.1, WP_004649933.1, WP_004649934.1, WP_004649774.1, WP_004651797.1, WP_004650244.1, WP_004651841.1, WP_081399752.1, WP_004649445.1, WP_004649649.1, WP_004651064.1, WP_034696889.1

Subsystem: Alternate Carbon Metabolism